AGORA2 Treponema vincentii F0403: Nucleotide interconversion
Organism: Treponema vincentii F0403
53 reactions and 31 genes.

reaction | equation | compartment | EC | gene rule | PMID
23PDE2: 2,3-Cyclic UMP 3-nucleotidohydrolase | 2,3-cyclic UMP(1-) + H2O -> 3-UMP(2-) + H+ | cytosol | 3.1.4.16 | HMPREF1222_RS06255 | -
23PDE4: 2,3-Cyclic CMP 3-nucleotidohydrolase | 2,3-Cyclic CMP + H2O -> 3-cmp + H+ | cytosol | 3.1.4.16 | HMPREF1222_RS06255 | -
23PDE7: 2,3-Cyclic AMP 3-nucleotidohydrolase | 2,3-Cyclic AMP + H2O -> 3-AMP(2-) + H+ | cytosol | 3.1.4.16 | HMPREF1222_RS06255 | -
23PDE9: 2,3-Cyclic GMP 3-nucleotidohydrolase | 2,3-Cyclic GMP + H2O -> 3-GMP + H+ | cytosol | 3.1.4.16 | HMPREF1222_RS06255 | -
ADK1: Adenylate Kinase | AMP + ATP <-> 2 ADP | cytosol | 2.7.4.3 | HMPREF1222_RS02700 | -
ADK2: adenylate kinase (Inorganic triphosphate) | AMP + triphosphate(5-) <-> ADP + Diphosphate | cytosol | 2.7.4.3 | HMPREF1222_RS02700 | -
ADNCYC: Adenylate Cyclase | ATP -> 3,5-cyclic AMP(1-) + Diphosphate | cytosol | 4.6.1.1 | (HMPREF1222_RS02105 or HMPREF1222_RS07945 or HMPREF1222_RS08530 or HMPREF1222_RS01845 or HMPREF1222_RS03580 or HMPREF1222_RS01395) or (HMPREF1222_RS01845 or HMPREF1222_RS01395 or HMPREF1222_RS03580 or HMPREF1222_RS08530 or HMPREF1222_RS07945 or HMPREF1222_RS02105) | -
BPNT: 3, 5-Bisphosphate Nucleotidase | H2O + adenosine 3,5-bismonophosphate(4-) -> AMP + phosphate | cytosol | 3.1.3.7, 3.1.3.97 | - | -
CYTDK1: ATPcytidine 5-Phosphotransferase | ATP + Cytidine -> ADP + CMP + H+ | cytosol | 2.7.1.213, 2.7.1.48 | HMPREF1222_RS01975 | -
CYTDK2: cytidine kinase (GTP) | Cytidine + GTP -> CMP + GDP + H+ | cytosol | 2.7.1.213, 2.7.1.48 | HMPREF1222_RS01975 | -
CYTK1: Cytidylate Kinase (CMP) | ATP + CMP <-> ADP + CDP | cytosol | 2.7.4.14, 2.7.4.25 | cmk | -
NDPK3: Nucleoside-Diphosphate Kinase (ATP:CDP) | ATP + CDP <-> ADP + CTP | cytosol | 2.7.4.6 | ndk | -
RNTR3: ribonucleoside-triphosphate reductase (CTP) | CTP + Reduced thioredoxin -> dCTP + H2O + Oxidized thioredoxin | cytosol | 1.17.4.2 | HMPREF1222_RS03935 | -
NDPK7: Nucleoside-Diphosphate Kinase (ATP:dCDP) | ATP + dCDP <-> ADP + dCTP | cytosol | 2.7.4.6 | ndk | -
RNDR3: Ribonucleoside-Diphosphate Reductase (CDP) | CDP + Reduced thioredoxin -> dCDP + H2O + Oxidized thioredoxin | cytosol | 1.17.4.1 | HMPREF1222_RS06545 or HMPREF1222_RS00735 | -
CYTK2: Cytidylate Kinase (dCMP) | ATP + dCMP <-> ADP + dCDP | cytosol | 2.7.4.13, 2.7.4.14, 2.7.4.25 | cmk | -
DURIK1: Deoxyuridine Kinase (ATP:Deoxyuridine) | ATP + Deoxyuridine -> ADP + dUMP + H+ | cytosol | 2.7.1.145, 2.7.1.21 | HMPREF1222_RS04580 | -
TMDSf2: thymidylate synthase  (Flavin-dependent, NAD) | dUMP + FADH2 + 5,10-Methylenetetrahydrofolate -> dTMP + FAD + 5,6,7,8-Tetrahydrofolate | cytosol | 2.1.1.148 | - | -
DTMPK: DTMP Kinase | ATP + dTMP -> ADP + dTDP | cytosol | 2.7.4.12, 2.7.4.13, 2.7.4.9 | tmk | -
NDPK4: Nucleoside-Diphosphate Kinase (ATP:dTDP) | ATP + dTDP <-> ADP + dTTP | cytosol | 2.7.4.6 | ndk | -
URIDK3: ATP:dUMP Phosphotransferase | ATP + dUMP <-> ADP + dUDP | cytosol | 3.2.1.18 | pyrH | -
NDPK6: Nucleoside-Diphosphate Kinase (ATP:dUDP) | ATP + dUDP <-> ADP + dUTP | cytosol | 2.7.4.6 | ndk | -
DURIPP: Deoxyuridine Phosphorylase | Deoxyuridine + phosphate <-> 2-Deoxy-D-ribose 1-phosphate + uracil | cytosol | 2.4.2.1, 2.4.2.2, 2.4.2.3, 2.4.2.4 | (deoD or HMPREF1222_RS02800 or HMPREF1222_RS10025 or deoD) or HMPREF1222_RS09140 | -
IMPD: IMP Dehydrogenase | H2O + IMP + NAD+ -> H+ + NADH + Xanthosine 5-phosphate | cytosol | 1.1.1.205 | HMPREF1222_RS07170 | -
GMPS2: GMP Synthase | ATP + L-glutamine + H2O + Xanthosine 5-phosphate -> AMP + L-glutamate + GMP + 2 H+ + Diphosphate | cytosol | 6.3.5.2 | guaA | -
GK2: guanylate kinase (GMPdATP) | dATP + GMP <-> dADP + GDP | cytosol | 2.7.4.8 | - | -
NDPK8: Nucleoside-Diphosphate Kinase (ATP:dADP) | ATP + dADP <-> ADP + dATP | cytosol | 2.7.4.6 | ndk | -
r0345: ATP:AMP Phosphotransferase Ec:2.7.4.11 | ATP + dAMP(2-) <-> ADP + dADP | cytosol | 2.7.4.11 | HMPREF1222_RS02700 | -
NTD9: 5-Nucleotidase (GMP) | GMP + H2O -> Guanosine + phosphate | cytosol | 3.1.3.5 | HMPREF1222_RS03755 | -
NTD10: 5-Nucleotidase (XMP) | H2O + Xanthosine 5-phosphate -> phosphate + xanthosine | cytosol | 3.1.3.5 | HMPREF1222_RS03755 | -
PUNP7: Purine-Nucleoside Phosphorylase (Xanthosine) | phosphate + xanthosine <-> alpha-D-Ribose 1-phosphate + Xanthine | cytosol | 2.4.2.-, 2.4.2.1 | deoD or deoD or HMPREF1222_RS10025 or HMPREF1222_RS02800 | -
PUNP1: Purine-Nucleoside Phosphorylase (Adenosine) | Adenosine + phosphate <-> Adenine + alpha-D-Ribose 1-phosphate | cytosol | 2.4.2.1 | HMPREF1222_RS02800 or HMPREF1222_RS10025 or deoD or deoD | -
ADD: adenine deaminase | Adenine + H2O + H+ -> Hypoxanthine + Ammonium | cytosol | 3.5.4.2 | ade | -
HXAND: hypoxanthine dehydrogenase | H2O + Hypoxanthine + NAD+ -> H+ + NADH + Xanthine | cytosol | 1.17.1.4 | (xdh or xdhA) or xdhB or (xdh or xdhC) | -
NDPK1: Nucleoside-Diphosphate Kinase (ATP:GDP) | ATP + GDP <-> ADP + GTP | cytosol | 2.7.4.6 | ndk | -
NDPK2: Nucleoside-Diphosphate Kinase (ATP:UDP) | ATP + UDP <-> ADP + UTP | cytosol | 2.7.4.6 | ndk | -
CTPS1: CTP Synthase (NH3) | ATP + Ammonium + UTP -> ADP + CTP + 2 H+ + phosphate | cytosol | 6.3.4.2 | HMPREF1222_RS01935 | -
CYTDK4: UTPcytidine 5-phosphotransferase | Cytidine + UTP -> CMP + H+ + UDP | cytosol | 2.7.1.48 | HMPREF1222_RS01975 | -
RNTR4: ribonucleoside-triphosphate reductase (UTP) | Reduced thioredoxin + UTP -> dUTP + H2O + Oxidized thioredoxin | cytosol | 1.17.4.2 | HMPREF1222_RS03935 | -
NTD6: 5-Nucleotidase (dAMP) | dAMP(2-) + H2O -> 2-deoxyadenosine + phosphate | cytosol | 3.1.3.5, 3.1.3.89 | HMPREF1222_RS03755 | -
DADA: Deoxyadenosine Deaminase | 2-deoxyadenosine + H2O + H+ -> Deoxyinosine + Ammonium | cytosol | 3.5.4.4 | HMPREF1222_RS08925 | -
NTD7: 5-Nucleotidase (AMP) | AMP + H2O -> Adenosine + phosphate | cytosol | 3.1.3.5 | HMPREF1222_RS03755 | -
NTD8: 5-Nucleotidase (dGMP) | dGMP + H2O -> Deoxyguanosine + phosphate | cytosol | 3.1.3.5, 3.1.3.89 | HMPREF1222_RS03755 | -
RNDR1: Ribonucleoside-Diphosphate Reductase (ADP) | ADP + Reduced thioredoxin -> dADP + H2O + Oxidized thioredoxin | cytosol | 1.17.4.1 | HMPREF1222_RS06545 or HMPREF1222_RS00735 | -
RNDR2: Ribonucleoside-Diphosphate Reductase (GDP) | GDP + Reduced thioredoxin -> dGDP + H2O + Oxidized thioredoxin | cytosol | 1.17.4.1 | HMPREF1222_RS06545 or HMPREF1222_RS00735 | -
NDPK5: Nucleoside-Diphosphate Kinase (ATP:dGDP) | ATP + dGDP <-> ADP + dGTP | cytosol | 2.7.4.6 | ndk | -
RNDR4: Ribonucleoside-Diphosphate Reductase (UDP) | Reduced thioredoxin + UDP -> dUDP + H2O + Oxidized thioredoxin | cytosol | 1.17.4.1 | HMPREF1222_RS06545 or HMPREF1222_RS00735 | -
RNTR1: ribonucleoside-triphosphate reductase (ATP) | ATP + Reduced thioredoxin -> dATP + H2O + Oxidized thioredoxin | cytosol | 1.17.4.2 | HMPREF1222_RS03935 | -
RNTR2: ribonucleoside-triphosphate reductase (GTP) | GTP + Reduced thioredoxin -> dGTP + H2O + Oxidized thioredoxin | cytosol | 1.17.4.2 | HMPREF1222_RS03935 | -
TMDK1: Thymidine Kinase (ATP:Thymidine) | ATP + Thymidine -> ADP + dTMP + H+ | cytosol | 2.7.1.145, 2.7.1.21 | HMPREF1222_RS04580 | -
UMPK: UMP Kinase | ATP + UMP <-> ADP + UDP | cytosol | 2.7.4.14, 2.7.4.22, 2.7.4.4 | pyrH | -
CYTDK3: ITPcytidine 5-phosphotransferase | Cytidine + ITP(3-) -> CMP + H+ + IDP(3-) | cytosol | 2.7.4.14 | cmk | -
NDPK9: Nucleoside-Diphosphate Kinase (ATP:IDP) | ATP + IDP(3-) <-> ADP + ITP(3-) | cytosol | 2.7.4.6 | ndk | -